Organism: Brachybacterium paraconglomeratum. Proteins placed by automatic annotation (unreviewed entries).

Other members. Genes: mtnN (DS079_03595, A0A426SQQ9)

Pathway: L-methionine biosynthesis via salvage pathway (amino-acid biosynthesis) in Brachybacterium paraconglomeratum.
